357240.5 (emmamglass/ProbioticsAndWomensHealth): Biotin metabolism
Organism: Franconibacter helveticus
7 reactions and 13 genes.
The model file names no subsystems; reactions are grouped by the subsystem or pathway that their identifiers have in BiGG, VMH, KEGG or MetaCyc, so a group may be only a fragment of its pathway.
Identifiers like cyo:CD187_01515 are KEGG genes, often of other species, which seem to stand in for this genome's matching genes.

1. Pimelyl-[Acyl-Carrier Protein] Methyl Ester Hydrolase, EC 3.1.1.85
   O-[S-(6-methoxycarbonylhexanoyl)pantetheine-4'-phosphoryl]-L-serine(1-) residue + H2O <-> 7-Hydroxy-7-oxoheptanoyl-[acyl-carrier protein] + Methanol  (cytosol)
   Genes: cyo:CD187_01515 or ppd:Ppro_2092 or gsu:GSU2628

2. S-Adenosyl-L-Methionine:Malonyl-Coa O-Methyltransferase, EC 2.1.1.197
   Malonyl-CoA + S-Adenosyl-L-methionine <-> Malonyl-CoA methyl ester + S-Adenosyl-homocysteine  (cytosol)
   Genes: tci:A7K98_06405 or abg:Asbog_00230 or esa:ESA_02570 or tho:SP60_05695

3. Biotin:CoA ligase (AMP-forming), EC 6.2.1.11, 6.3.4.10, 6.3.4.11
   BIOT + ATP -> Biotinyl-5-AMP + PPi  (cytosol)
   Genes: csi:P262_05418

4. Biotinyl-5'-AMP:apo-[carboxylase] ligase (AMP-forming), EC 6.3.4.10, 6.3.4.11, 6.3.4.15
   Apo-[carboxylase] + Biotinyl-5-AMP <-> Holo-[carboxylase] + AMP + 2 H+  (cytosol)
   Genes: csi:P262_05418

5. 6-Carboxyhexanoyl-Coa:L-Alanine C-Carboxyhexanoyltransferase (Decarboxylating), EC 2.3.1.47
   Pimeloyl-CoA + L-Alanine + H+ <-> 8-Amino-7-oxononanoate + CoA + CO2  (cytosol)
   Genes: krd:A3780_06925

6. 7,8-diaminonanoate transaminase, EC 2.6.1.62
   8-Amino-7-oxononanoate + S-Adenosyl-L-methionine <-> S-Adenosyl-4-methylthio-2-oxobutanoate + 7-8-Diaminononanoate  (cytosol)
   Genes: cui:AFK65_06310

7. 7,8-Diaminononanoate:carbon-dioxide cyclo-ligase, EC 6.3.3.3
   7-8-Diaminononanoate + ATP + CO2 -> Dethiobiotin + ADP + Phosphate + 3 H+  (cytosol)
   Genes: csz:CSSP291_12175 or sgl:SG1466 or eec:EcWSU1_01984

Genes: cyo:CD187_01515, ppd:Ppro_2092, gsu:GSU2628, tci:A7K98_06405, abg:Asbog_00230, esa:ESA_02570, tho:SP60_05695, csi:P262_05418, csz:CSSP291_12175, sgl:SG1466, eec:EcWSU1_01984, cui:AFK65_06310, krd:A3780_06925